Riboflavin biosynthesis in Terasakiella magnetica

Class: Cofactor biosynthesis. Proteins placed by automatic annotation (unreviewed entries).

Sub-pathway: 2-hydroxy-3-oxobutyl phosphate from D-ribulose 5-phosphate
Step 1 of 1: 3,4-dihydroxy-2-butanone-4-phosphate synthase (EC 4.1.99.12). Genes: ribBA (MTBPR1_10371, A0A1C3RD30)
  D-ribulose 5-phosphate = (2S)-2-hydroxy-3-oxobutyl phosphate + formate + H(+) [RHEA:18457]

Sub-pathway: 5-amino-6-(D-ribitylamino)uracil from GTP
Step 1 of 4: GTP cyclohydrolase II (EC 3.5.4.25). Genes: ribA (MTBPR1_20223, A0A1C3RGH5)
  GTP + 4 H2O = 2,5-diamino-6-hydroxy-4-(5-phosphoribosylamino)-pyrimidine + formate + 2 phosphate + 3 H(+) [RHEA:23704]
Step 2 of 4: diaminohydroxyphosphoribosylaminopyrimidine deaminase (EC 3.5.4.26); 5-amino-6-(5-phosphoribosylamino)uracil reductase (EC 1.1.1.193). Genes: ribD (MTBPR1_10369, A0A1C3RD06)
  2,5-diamino-6-hydroxy-4-(5-phosphoribosylamino)-pyrimidine + H2O + H(+) = 5-amino-6-(5-phospho-D-ribosylamino)uracil + NH4(+) [RHEA:21868]
  5-amino-6-(5-phospho-D-ribitylamino)uracil + NADP(+) = 5-amino-6-(5-phospho-D-ribosylamino)uracil + NADPH + H(+) [RHEA:17845]

Sub-pathway: riboflavin from 2-hydroxy-3-oxobutyl phosphate and 5-amino-6-(D-ribitylamino)uracil
Step 1 of 2: 6,7-dimethyl-8-ribityllumazine synthase (EC 2.5.1.78). Genes: ribH (MTBPR1_10372, A0A1C3RCX3)
  (2S)-2-hydroxy-3-oxobutyl phosphate + 5-amino-6-(D-ribitylamino)uracil = 6,7-dimethyl-8-(1-D-ribityl)lumazine + phosphate + 2 H2O + H(+) [RHEA:26152]
